Organism: Dyadobacter fermentans DSM 18053. Proteins placed by automatic annotation (unreviewed entries).

Sub-pathway: D-ribose 5-phosphate from beta-D-ribopyranose
Step 2 of 2: ribokinase (EC 2.7.1.15). Genes: rbsK (Dfer_1980, C6VW71)
  D-ribose + ATP = D-ribose 5-phosphate + ADP + H(+) [RHEA:13697]

Pathway: D-ribose degradation (carbohydrate metabolism) in Dyadobacter fermentans DSM 18053.
